Pathway: Protein processing in endoplasmic reticulum - Streptomyces kanamyceticus
KEGG pathway ska04141
Organism: Streptomyces kanamyceticus (Prokaryotes > Bacteria > Actinomycetota > Streptomyces)
The steps and any description are KEGG's general ones. This genome's genes are matched to them by orthology.
Class: Genetic Information Processing > Folding, sorting and degradation

Genes:
- CP970_13005: HSP90 family protein [K04079]
- CP970_03665: Hsp20/alpha crystallin family protein [K13993]
